L-threonine biosynthesis in Mumia zhuanghuii

Class: Amino-acid biosynthesis. Proteins placed by automatic annotation (unreviewed entries).

Sub-pathway: L-threonine from L-aspartate
Step 1 of 5: aspartate kinase (EC 2.7.2.4). Genes: FHE65_14145 (A0A5C4MKX9), FE697_004205 (A0A5Q6S4I6)
  L-aspartate + ATP = 4-phospho-L-aspartate + ADP [RHEA:23776]
Step 2 of 5: aspartate-semialdehyde dehydrogenase (EC 1.2.1.11). Genes: asd (FHE65_14150, A0A5C4MLY9), asd (FE697_004210, A0A5Q6S3X5)
  L-aspartate 4-semialdehyde + phosphate + NADP(+) = 4-phospho-L-aspartate + NADPH + H(+) [RHEA:24284]
Step 3 of 5: homoserine dehydrogenase (EC 1.1.1.3). Genes: FHE65_19380 (A0A5C4MIN1), FE697_009705 (A0A5Q6S0E0)
  L-homoserine + NAD(+) = L-aspartate 4-semialdehyde + NADH + H(+) [RHEA:15757]
  L-homoserine + NADP(+) = L-aspartate 4-semialdehyde + NADPH + H(+) [RHEA:15761]
Step 4 of 5: homoserine kinase (EC 2.7.1.39). Genes: thrB (FHE65_19390, A0A5C4MFY3), thrB (FE697_009695, A0A5Q6S0D9)
  L-homoserine + ATP = O-phospho-L-homoserine + ADP + H(+) [RHEA:13985]
Step 5 of 5: threonine synthase (EC 4.2.3.1). Genes: FHE65_19385 (A0A5C4MGI0), FE697_009700 (A0A5Q6S0W8)
  O-phospho-L-homoserine + H2O = L-threonine + phosphate [RHEA:10840]
